A KEGG organism pathway
Organism: Synechocystis sp. PCC 6803 (Prokaryotes > Bacteria > Cyanobacteriota > Synechocystis)
Derived from the reference map by orthology, which does not show that the pathway is active here.

Reaction sequence 1 (genes listed for only part of it)
Step 1: Acetyl-CoA + Oxaloacetate <=> Citrate. Citrate + CoA <=> Acetyl-CoA + H2O + Oxaloacetate (R00351, EC 2.3.3.1, 2.3.3.5). Catalysed by citrate synthase: gltA (sll0401).
Step 2: Citrate <=> cis-Aconitate. Citrate <=> cis-Aconitate + H2O (R01325, EC 4.2.1.3). Catalysed by aconitate hydratase 2 / 2-methylisocitrate dehydratase: slr0665.
Step 3: cis-Aconitate <=> Isocitrate. Isocitrate <=> cis-Aconitate + H2O (R01900, EC 4.2.1.3). Catalysed by aconitate hydratase 2 / 2-methylisocitrate dehydratase: slr0665.
Step 4: Isocitrate => Glyoxylate. Reaction R00479. No gene is listed for this step.
Step 5: Acetyl-CoA + Glyoxylate => (S)-Malate. Reaction R00472 or R00473 then R10612. No gene is listed for this step.
Step 6: (S)-Malate <=> Oxaloacetate. (S)-Malate + NAD+ <=> Oxaloacetate + NADH + H+ (R00342, EC 1.1.1.37). Catalysed by malate dehydrogenase: citH (sll0891).

Further reactions
- Acetyl-CoA => Acetoacetyl-CoA. 2 Acetyl-CoA <=> CoA + Acetoacetyl-CoA (R00238, EC 2.3.1.9). Catalysed by acetyl-CoA C-acetyltransferase: thl (slr1993).
- Acetoacetyl-CoA => (R)-3-Hydroxybutanoyl-CoA. (R)-3-Hydroxybutanoyl-CoA + NADP+ <=> Acetoacetyl-CoA + NADPH + H+ (R01977, EC 1.1.1.36). Catalysed by acetoacetyl-CoA reductase: fabG (slr1994).
- D-Ribulose 1,5-bisphosphate => 2-Phosphoglycolate + 3-Phospho-D-glycerate. D-Ribulose 1,5-bisphosphate + Oxygen <=> 3-Phospho-D-glycerate + 2-Phosphoglycolate (R03140, EC 4.1.1.39). Catalysed by ribulose-bisphosphate carboxylase large chain: rbcL (slr0009); ribulose-bisphosphate carboxylase small chain: rbcS (slr0012).
- 2-Phosphoglycolate => Glycolate. 2-Phosphoglycolate + H2O <=> Glycolate + Orthophosphate (R01334, EC 3.1.3.18). Catalysed by phosphoglycolate phosphatase: cbbZp (sll1349), slr0458, slr1762.
- Glycolate + Oxygen <=> Glyoxylate + Hydrogen peroxide (R00475, EC 1.1.3.15). Catalysed by glycolate dehydrogenase FAD-linked subunit: glcD (sll0404); glycolate dehydrogenase FAD-binding subunit: glcE (sll1189); glycolate dehydrogenase iron-sulfur subunit: glcF (sll1831).
- Glycine => L-Serine. 5,10-Methylenetetrahydrofolate + Glycine + H2O <=> Tetrahydrofolate + L-Serine (R00945, EC 2.1.2.1). Catalysed by glycine hydroxymethyltransferase: gylA (sll1931).
- Glycine => Ammonia. Glycine + Tetrahydrofolate + NAD+ <=> 5,10-Methylenetetrahydrofolate + Ammonia + CO2 + NADH + H+ (R01221, EC 1.4.1.27). Catalysed by glycine cleavage system P protein (glycine dehydrogenase): gcvP (slr0293); dihydrolipoyl dehydrogenase: phdD (slr1096); glycine cleavage system T protein (aminomethyltransferase): gcvT (sll0171); glycine cleavage system H protein: gcvH (slr0879).
- Oxalate => Formate. Oxalate <=> Formate + CO2 (R00522, EC 4.1.1.2). Catalysed by oxalate decarboxylase: sll1358.
- Glycolate => Glyoxylate. Glycolate + Acceptor <=> Glyoxylate + Reduced acceptor (R00476, EC 1.1.99.14). Catalysed by glycolate dehydrogenase FAD-linked subunit: glcD; glycolate dehydrogenase FAD-binding subunit: glcE; glycolate dehydrogenase iron-sulfur subunit: glcF.
- L-Glutamate => L-Glutamine. ATP + L-Glutamate + Ammonia <=> ADP + Orthophosphate + L-Glutamine (R00253, EC 6.3.1.2). Catalysed by glutamine synthetase: glnN (slr0288), glnA (slr1756).
- L-Glutamine + 2-Oxoglutarate => L-Glutamate. 2 L-Glutamate + 2 Oxidized ferredoxin <=> L-Glutamine + 2-Oxoglutarate + 2 Reduced ferredoxin + 2 H+ (R00021, EC 1.4.7.1). Catalysed by glutamate synthase (ferredoxin): gltB (sll1499), gltB (sll1502).
- D-Glycerate => 2-Phospho-D-glycerate. D-Glycerate + ATP <=> 2-Phospho-D-glycerate + ADP (R08572, EC 2.7.1.165). Catalysed by glycerate 2-kinase: slr1840.
- Acetate => Acetyl-CoA. ATP + Acetate + CoA <=> AMP + Diphosphate + Acetyl-CoA (R00235, EC 6.2.1.1). Catalysed by acetyl-CoA synthetase: acs (sll0542).
- 4-Hydroxy-2-oxoglutarate <=> Pyruvate + Glyoxylate (R00470, EC 4.1.3.42). Catalysed by 2-dehydro-3-deoxyphosphogluconate aldolase / (4S)-4-hydroxy-2-oxoglutarate aldolase: eda (sll0107).
- N-Formylderivatives => Formate. 10-Formyltetrahydrofolate + H2O <=> Formate + Tetrahydrofolate (R00944, EC 3.5.1.10). Catalysed by formyltetrahydrofolate deformylase: purU (sll0070).
- N-Formylderivatives => Formate. L-Formylkynurenine + H2O <=> Formate + L-Kynurenine (R01959, EC 3.5.1.9). Catalysed by arylformamidase: slr2121.

Compounds on the reference map, across all species
Oxygen; CO2; Ammonia; Pyruvate; Acetyl-CoA; L-Glutamate; 2-Oxoglutarate; Hydrogen peroxide; Acetate; Oxaloacetate; Glycine; Succinate; Glyoxylate; L-Aspartate; Formate; L-Glutamine; L-Serine; Succinyl-CoA; Propanoyl-CoA; Glycerone phosphate; Butanoyl-CoA; (S)-Malate; Citrate; Glycolate; Hydroxypyruvate; 3-Phospho-D-glycerate; Oxalate; D-Glycerate; Glycolaldehyde; Isocitrate; Oxalyl-CoA; Acetoacetyl-CoA; cis-Aconitate; meso-Tartaric acid; 2-Phospho-D-glycerate; (S)-Methylmalonyl-CoA; Formyl-CoA; Crotonoyl-CoA; Pentanoyl-CoA; (R,R)-Tartaric acid; Dihydroxyfumarate; 2-Phosphoglycolate; 4-Hydroxy-2-oxoglutarate; 2-Hydroxy-3-oxopropanoate; D-Ribulose 1,5-bisphosphate; (R)-Methylmalonyl-CoA; Ethylene glycol; Mesaconate; 3-Ethylmalate; 3-Oxalomalate; 3-Propylmalate; Formyl phosphate; 2-Hydroxy-3-oxoadipate; 2-Hydroxy-3-oxosuccinate; trans-2,3-Epoxysuccinate; (R)-3-Hydroxybutanoyl-CoA; L-threo-3-Methylaspartate; L-Malyl-CoA; Iminoaspartate; L-erythro-3-Methylmalyl-CoA; 2-Methylfumaryl-CoA; N-Formylderivatives; (2S)-Ethylmalonyl-CoA; (2S)-Methylsuccinyl-CoA; D-erythro-3-Hydroxyaspartate; (2R)-Ethylmalonyl-CoA; D-Ribulose 1-phosphate

The pathway described above: Glyoxylate and dicarboxylate metabolism - Synechocystis sp. PCC 6803
KEGG pathway syn00630
Class: Metabolism > Carbohydrate metabolism

Modules complete in this genome
- Glycine cleavage system (M00621)

Related pathways
- Glycolysis / Gluconeogenesis; Citrate cycle (TCA cycle); Pentose phosphate pathway; Ascorbate and aldarate metabolism; Fatty acid degradation; Purine metabolism; Alanine, aspartate and glutamate metabolism; Glycine, serine and threonine metabolism; Cysteine and methionine metabolism; Pyruvate metabolism; Carbon fixation by Calvin cycle; Vitamin B6 metabolism; Nitrogen metabolism

References
- Njau RK et al. Novel beta-hydroxyacid dehydrogenases in Escherichia coli and Haemophilus influenzae. J Biol Chem 275:38780-6 (2000) doi:10.1074/jbc.M007432200
- Zarzycki J et al. Mesaconyl-coenzyme A hydratase, a new enzyme of two central carbon metabolic pathways in bacteria. J Bacteriol 190:1366-74 (2008) doi:10.1128/JB.01621-07
- Erb TJ et al. Ethylmalonyl-CoA mutase from Rhodobacter sphaeroides defines a new subclade of coenzyme B12-dependent acyl-CoA mutases. J Biol Chem 283:32283-93 (2008) doi:10.1074/jbc.M805527200
- Coschigano KT et al. Arabidopsis gls mutants and distinct Fd-GOGAT genes. Implications for photorespiration and primary nitrogen assimilation. Plant Cell 10:741-52 (1998) PMID:9596633
- Masclaux-Daubresse C et al. Glutamine synthetase-glutamate synthase pathway and glutamate dehydrogenase play distinct roles in the sink-source nitrogen cycle in tobacco. Plant Physiol 140:444-56 (2006) doi:10.1104/pp.105.071910
- Khomyakova M et al. A methylaspartate cycle in haloarchaea. Science 331:334-7 (2011) doi:10.1126/science.1196544
- Serrano JA and Bonete MJ. Sequencing, phylogenetic and transcriptional analysis of the glyoxylate bypass operon (ace) in the halophilic archaeon Haloferax volcanii. Biochim Biophys Acta 1520:154-62 (2001) doi:10.1016/S0167-4781(01)00263-9
